Pathway: Sulfur relay system - Desulfuromonas sp. DDH964
KEGG pathway deu04122
Organism: Desulfuromonas sp. DDH964 (Prokaryotes > Bacteria > Thermodesulfobacteriota > Desulfuromonas)
Genes are placed on KEGG's reference pathway by orthology. The organism may not use every step.
Class: Genetic Information Processing > Folding, sorting and degradation

Ubiquitin and ubiquitin-like proteins (Ubls) are signalling messengers that control many cellular functions, such as cell proliferation, apoptosis, and DNA repair. It is suggested that Ub-protein modification evolved from prokaryotic sulfurtransfer systems. Molybdenum cofactor (Moco) and thiamin are sulfur-containing cofactors whose biosynthesis includes a key sulfur transfer step that uses unique sulfur carrier proteins, MoaD and ThiS. Ubiquitin, MoaD, and ThiS are all structurally related proteins whose C-termini are activated through adenylation by homologous E1-like enzymes. s2T biosynthesis may share similar chemistry with Moco and thiamin synthesis. In Saccharomyces cerevisiae, Urm1 and Uba4 function as part of a ubl protein conjugation system, though they have sequence homology to bacterial sulfur-transfer enzymes and the ability to function in sulfur transfer.

Interactions and regulation (reference wiring, genes placed by orthology):
- DBW_0156 [iscS]/DBW_2119 [iscS] activates DBW_0110 [TST]/DBW_0165 [TST].
- DBW_0156 [iscS]/DBW_2119 [iscS] activates DBW_2472 [moeZR].
- DBW_1047 [thiS] activates DBW_1048 [thiF].

Genes:
- DBW_2117: tRNA-specific 2-thiouridylase MnmA [K00566; EC 2.8.1.13]
- DBW_0110: rhodanese-like domain-containing protein [K01011; EC 2.8.1.1, 2.8.1.2]
- DBW_0165: iron-sulfur cluster-binding oxidoreductase [K01011; EC 2.8.1.1, 2.8.1.2]
- DBW_1048: thiamin biosynthesis thiocarboxylate synthase [K03148; EC 2.7.7.73]
- DBW_1047: sulfur carrier protein [K03154]
- DBW_3374: pyranopterin monophosphate cyclase [K03637; EC 4.6.1.17]
- DBW_3382: pyranopterin triphosphate synthase [K03639; EC 4.1.99.22]
- DBW_0156: nitrogen fixation iron-sulfur cluster assembly cysteine desulfurase NifS [K04487; EC 2.8.1.7]
- DBW_2119: nitrogen fixation iron-sulfur cluster assembly cysteine desulfurase NifS [K04487; EC 2.8.1.7]
- DBW_2472: hypothetical protein [K21147; EC 2.7.7.80, 2.7.7.-, 2.8.1.11, 2.8.1.-]
